# Enzyme classification > EC_2 transferases > EC_2.5 transferase transferring alkyl or aryl group, other than methyl group

Organism: Olea europaea
Source: MapMan bin assignment (PLAZA 5.0)

Genes assigned to this bin (26):
Oeu001676.1, Oeu011954.1, Oeu011955.1, Oeu015564.1, Oeu015709.1, Oeu016152.2, Oeu018408.1, Oeu025338.1, Oeu027062.1, Oeu028911.1, Oeu029747.1, Oeu032719.1, Oeu035063.1, Oeu037103.2, Oeu043119.1, Oeu045126.1, Oeu050191.2, Oeu050327.2, Oeu052957.1, Oeu056107.1, Oeu058280.1, Oeu058857.1, Oeu062208.1, Oeu062209.1, Oeu062211.1,
Oeu062213.1

Identifier: 50.2.5
Parent bin: Enzyme classification > EC_2 transferases
